# LOC103323686 targets

Organism: Prunus mume
Source: PlantRegMap
Method: promoter motif matches that lie in conserved elements or pass the FunTFBS conservation filter

Targets with a functional binding site (FunTFBS) (158):
LOC103321659 LOC103324817 LOC103337619 LOC103337316 LOC103319279 LOC103339518 LOC103339848 LOC103334900 LOC103330111 LOC103331112 LOC103326799 LOC103330324 LOC103320106 LOC103329501 LOC107880243 LOC103327659 LOC103332339 LOC103328125 LOC103329341 LOC103323550 LOC103342377 LOC103334271 LOC103326288 LOC103339575 LOC103321226
LOC103337765 LOC103342023 LOC103324541 LOC103323388 LOC103334435 LOC103328745 LOC103328233 LOC103322659 LOC103336224 LOC103339341 LOC103326255 LOC103339617 LOC103324143 LOC103339757 LOC103329778 LOC103330323 LOC103319252 LOC103331753 LOC103342612 LOC103339434 LOC103329295 LOC103339994 LOC103337974 LOC103319841 LOC103329619
LOC103324435 LOC103335744 LOC103326550 LOC103342960 LOC103320952 LOC103329622 LOC103327301 LOC103329161 LOC103321082 LOC103324800 LOC103338332 LOC103333386 LOC103321180 LOC103338565 LOC103328229 LOC103319716 LOC103325274 LOC103327604 LOC103335602 LOC103337685 LOC103324001 LOC103335258 LOC103335153 LOC103326841 LOC103343788
LOC103327734 LOC103336510 LOC103328274 LOC103340010 LOC103334387 LOC103319017 LOC103324540 LOC103338395 LOC103328477 LOC103323401 LOC103339314 LOC103332669 LOC103337021 LOC103338768 LOC103325054 LOC103344013 LOC103338154 LOC103322049 LOC103332105 LOC103325290 LOC103329732 LOC103329267 LOC103343611 LOC103332753 LOC103321179
LOC103335255 LOC103324403 LOC103337941 LOC103329242 LOC103324475 LOC103322935 LOC103332932 LOC103321427 LOC103323372 LOC103333667 LOC103333443 LOC103331804 LOC103323036 LOC103342387 LOC103330301 LOC103343431 LOC103340747 LOC103326433 LOC103338455 LOC103323790 LOC103338523 LOC103325824 LOC103330327 LOC103319317 LOC103340004
LOC103339598 LOC103321554 LOC103344699 LOC103336980 LOC103321421 LOC103341433 LOC103331110 LOC103343409 LOC103338598 LOC103338247 LOC103334679 LOC103319192 LOC103341073 LOC103344674 LOC103338228 LOC103334420 LOC103333353 LOC103330270 LOC103319193 LOC107880977 LOC103342906 LOC103318814 rpl20 LOC103333542 LOC103321105
LOC103338524 LOC103335392 LOC103342817 LOC103332055 LOC103338055 LOC103322938 LOC103332788 LOC103337239

Targets with a motif in a conserved element (318):
ccsA LOC103318678 LOC103318739 LOC103318792 LOC103318807 LOC103318840 LOC103318988 LOC103319080 LOC103319129 LOC103319268 LOC103319354 LOC103319390 LOC103319426 LOC103319473 LOC103319497 LOC103319510 LOC103319539 LOC103319614 LOC103319625 LOC103319728 LOC103319784 LOC103319820 LOC103319883 LOC103319947 LOC103319981
LOC103320092 LOC103320272 LOC103320325 LOC103320369 LOC103320465 LOC103320491 LOC103320549 LOC103320585 LOC103320687 LOC103320737 LOC103320799 LOC103320813 LOC103320854 LOC103320951 LOC103320959 LOC103320995 LOC103321015 LOC103321300 LOC103321322 LOC103321418 LOC103321464 LOC103321507 LOC103321515 LOC103321556 LOC103321557
LOC103321724 LOC103321725 LOC103321726 LOC103321857 LOC103321872 LOC103322000 LOC103322013 LOC103322045 LOC103322107 LOC103322240 LOC103322256 LOC103322297 LOC103322479 LOC103322515 LOC103322824 LOC103322917 LOC103322987 LOC103323103 LOC103323114 LOC103323186 LOC103323278 LOC103323324 LOC103323349 LOC103323496 LOC103323529
LOC103323534 LOC103323608 LOC103323952 LOC103324000 LOC103324134 LOC103324294 LOC103324417 LOC103324451 LOC103324519 LOC103324658 LOC103324699 LOC103324705 LOC103324797 LOC103324799 LOC103324946 LOC103324970 LOC103324998 LOC103325184 LOC103325191 LOC103325228 LOC103325357 LOC103325504 LOC103325537 LOC103325869 LOC103325933
LOC103325963 LOC103326284 LOC103326295 LOC103326546 LOC103326556 LOC103326644 LOC103326836 LOC103326844 LOC103326960 LOC103327220 LOC103327617 LOC103327675 LOC103327692 LOC103327712 LOC103327819 LOC103327934 LOC103328113 LOC103328386 LOC103328397 LOC103328776 LOC103328918 LOC103329004 LOC103329056 LOC103329328 LOC103329376
LOC103329424 LOC103329503 LOC103329663 LOC103329839 LOC103329863 LOC103330012 LOC103330056 LOC103330086 LOC103330216 LOC103330241 LOC103330279 LOC103330498 LOC103331043 LOC103331210 LOC103331341 LOC103331547 LOC103331598 LOC103331618 LOC103331727 LOC103332051 LOC103332092 LOC103332120 LOC103332138 LOC103332273 LOC103332390
LOC103332426 LOC103332530 LOC103332586 LOC103332605 LOC103332745 LOC103332819 LOC103333033 LOC103333046 LOC103333079 LOC103333282 LOC103333613 LOC103333624 LOC103333633 LOC103333672 LOC103333677 LOC103333854 LOC103333864 LOC103333929 LOC103334010 LOC103334011 LOC103334153 LOC103334168 LOC103334191 LOC103334283 LOC103334320
LOC103334378 LOC103334408 LOC103334425 LOC103334432 LOC103334456 LOC103334487 LOC103334517 LOC103334531 LOC103334698 LOC103334828 LOC103334882 LOC103334883 LOC103335174 LOC103335241 LOC103335259 LOC103335800 LOC103335924 LOC103335953 LOC103336009 LOC103336091 LOC103336111 LOC103336258 LOC103336302 LOC103336530 LOC103336670
LOC103336712 LOC103336793 LOC103336818 LOC103336853 LOC103336872 LOC103336887 LOC103337059 LOC103337075 LOC103337121 LOC103337167 LOC103337282 LOC103337287 LOC103337288 LOC103337414 LOC103337430 LOC103337466 LOC103337858 LOC103337874 LOC103338138 LOC103338284 LOC103338302 LOC103338321 LOC103338327 LOC103338349 LOC103338415
LOC103338499 LOC103338681 LOC103338696 LOC103338718 LOC103338725 LOC103338758 LOC103338884 LOC103339007 LOC103339019 LOC103339406 LOC103339562 LOC103339631 LOC103339714 LOC103339720 LOC103339813 LOC103339884 LOC103340003 LOC103340020 LOC103340114 LOC103340156 LOC103340177 LOC103340189 LOC103340250 LOC103340345 LOC103340355
LOC103340389 LOC103340549 LOC103340550 LOC103340554 LOC103340565 LOC103340574 LOC103340933 LOC103340959 LOC103341023 LOC103341050 LOC103341115 LOC103341165 LOC103341195 LOC103341215 LOC103341243 LOC103341305 LOC103341327 LOC103341328 LOC103341559 LOC103341730 LOC103341738 LOC103341796 LOC103341845 LOC103341880 LOC103341928
LOC103342052 LOC103342054 LOC103342124 LOC103342168 LOC103342169 LOC103342171 LOC103342190 LOC103342227 LOC103342234 LOC103342587 LOC103342653 LOC103342794 LOC103342802 LOC103342815 LOC103342830 LOC103342950 LOC103342987 LOC103343070 LOC103343327 LOC103343379 LOC103343475 LOC103343476 LOC103343514 LOC103343695 LOC103343843
LOC103343987 LOC103344103 LOC103344131 LOC103344518 LOC103344594 LOC103344607 LOC103344667 LOC103344691 LOC107880463 LOC107880547 LOC107881183 LOC107881201 LOC107881250 LOC107881721 LOC107881922 TRNAH-GUG TRNAN-GUU TRNAR-ACG

Product: transcription factor TCP7-like
